Pamidronate (PW124395)

Organism: Homo sapiens
Category: Drug Action

Summary:
Pamidronic acid is a second generation, nitrogen containing bisphosphonate similar to neridronic acid and alendronic acid. Pamidronic acid was first described in the literature in 1977. The second generation bisphosphonates are less common as third generation bisphosphonates, such as ibandronic acid, zoledronic acid, minodronic acid, and risedronic acid are becoming more popular. Bisphosphonates are taken into the bone where they bind to hydroxyapatite. Bone resorption by osteoclasts causes local acidification, releasing the bisphosphonate, which is taken into the osteoclast by fluid-phase endocytosis. Endocytic vesicles become acidified, releasing bisphosphonates into the cytosol of osteoclasts where they act. Osteoclasts mediate resorption of bone. When osteoclasts bind to bone they form podosomes, ring structures of F-actin. Disruption of the podosomes causes osteoclasts to detach from bones, preventing bone resorption. Nitrogen containing bisphosphonates such as pamidronate are known to induce apoptosis of hematopoietic tumor cells by inhibiting the components of the mevalonate pathway farnesyl diphosphate synthase, farnesyl diphosphate, and geranylgeranyl diphosphate. These components are essential for post-translational prenylation of GTP-binding proteins like Rap1. The lack of prenylation of these proteins interferes with their function, and in the case of Rap1, leads to apoptosis. pamidronate also activated caspases 3 and 9 which further contribute to apoptosis.

Proteins:
Farnesyl pyrophosphate synthase (FDPS, P14324); Mevalonate kinase (MVK, Q03426); Phosphomevalonate kinase (PMVK, Q15126); Squalene synthase (FDFT1, P37268); Diphosphomevalonate decarboxylase (MVD, P53602); Geranylgeranyl pyrophosphate synthase (GGPS1, O95749); Hydroxymethylglutaryl-CoA synthase, cytoplasmic (HMGCS1, Q01581); Acetyl-CoA acetyltransferase, mitochondrial (ACAT1, P24752)

Compounds and other labels in the diagram:
3-Hydroxy-3-methylglutaryl-CoA; Acetoacetyl-CoA; Acetyl-CoA; Apoptosis; Cholesterol; Dimethylallylpyrophosphate; Farnesyl pyrophosphate; Geranyl-PP; Geranylgeranyl-PP; Isopentenyl pyrophosphate; Magnesium; NADP; NADPH; Pamidronate; Protein; Squalene

Reactions among these elements:
1. Acetyl-CoA => 3-Hydroxy-3-methylglutaryl-CoA; catalyst: Hydroxymethylglutaryl-CoA synthase, cytoplasmic (HMGCS1)
2. 2 Acetyl-CoA <=> Acetoacetyl-CoA + Coenzyme A; catalyst: Acetyl-CoA acetyltransferase, mitochondrial (ACAT1)
3. Acetoacetyl-CoA + Acetyl-CoA => 3-Hydroxy-3-methylglutaryl-CoA; catalyst: Hydroxymethylglutaryl-CoA synthase, cytoplasmic (HMGCS1)
4. Acetoacetyl-CoA + Acetyl-CoA + Water => 3-Hydroxy-3-methylglutaryl-CoA + Coenzyme A + Hydrogen Ion; catalyst: Hydroxymethylglutaryl-CoA synthase, cytoplasmic (HMGCS1)
5. 2 Acetyl-CoA <=> Acetoacetyl-CoA; catalyst: Acetyl-CoA acetyltransferase, mitochondrial (ACAT1)
6. Dimethylallylpyrophosphate + Isopentenyl pyrophosphate => Geranyl-PP + Pyrophosphate; catalyst: Farnesyl pyrophosphate synthase (FDPS), Geranylgeranyl pyrophosphate synthase (GGPS1)
7. Geranyl-PP + Isopentenyl pyrophosphate => Farnesyl pyrophosphate + Pyrophosphate; catalyst: Farnesyl pyrophosphate synthase (FDPS), Geranylgeranyl pyrophosphate synthase (GGPS1)
8. 2 Farnesyl pyrophosphate + NADPH => Squalene + NADP + 2 Pyrophosphate; catalyst: Squalene synthase (FDFT1), squalene synthase
9. Farnesyl pyrophosphate + Isopentenyl pyrophosphate => Pyrophosphate + Geranylgeranyl-PP; catalyst: Geranylgeranyl pyrophosphate synthase
10. Isopentenyl pyrophosphate => Geranyl-PP; catalyst: Farnesyl pyrophosphate synthase (FDPS)

References:
PMID 12966493, PMID 29126136